One subsystem of EMBL GEMs Chitinimonas taiwanensis DSM 18899, a genome-scale metabolic model of Chitinimonas taiwanensis DSM 18899: 12 reactions and 18 genes.
The model file names no subsystems; reactions are grouped by the subsystem or pathway that their identifiers have in BiGG, VMH, KEGG or MetaCyc, so a group may be only a fragment of its pathway.

- Cys-Gly + H2O → L-Cysteine + Glycine in the cytosol. Alanyl aminopeptidase (cys-gly) (EC 3.4.13.18), encoded by WP_072427691.1 or WP_072429108.1 or WP_072429943.1 or WP_084658273.1.
- L-Cysteine + H2O → Hydrogen sulfide + Ammonium + Pyruvate in the cytosol. Cysteine Desulfhydrase (EC 4.4.1.8), encoded by WP_072427278.1.
- O-Acetyl-L-serine + Hydrogen sulfide → Acetate + L-Cysteine + H+ in the cytosol. Cysteine synthase (EC 2.5.1.65), encoded by WP_072427098.1 or WP_072427409.1 or WP_072429893.1.
- L-Cysteine → L-Alanine + Sulfur in the cytosol. Cysteine desulfurase, encoded by WP_072429943.1.
- ATP + GTP + H2O + Sulfate → Adenosine 5'-phosphosulfate + GDP + Phosphate + Diphosphate in the cytosol. Sulfate adenyltransferase (EC 2.7.7.4), encoded by WP_072428344.1 or (WP_072428979.1 and WP_072428980.1).
- Adenosine 5'-phosphosulfate + ATP → ADP + H+ + 3'-Phosphoadenylyl sulfate in the cytosol. Adenylyl-sulfate kinase (EC 2.7.1.25), encoded by WP_072426985.1.
- 3'-Phosphoadenylyl sulfate + Reduced thioredoxin → 2 H+ + Adenosine 3',5'-bisphosphate + Sulfite + Oxidized thioredoxin in the cytosol. Phosphoadenylyl-sulfate reductase (thioredoxin) (EC 1.8.4.8), encoded by WP_072428111.1 or WP_072429751.1.
- H2O + Adenosine 3',5'-bisphosphate → AMP + Phosphate in the cytosol. 3',5'-bisphosphate nucleotidase (EC 3.1.3.7), no gene assigned.
- Glutaredoxin (reduced) + 3'-Phosphoadenylyl sulfate → Glutaredoxin (oxidized) + 2 H+ + Adenosine 3',5'-bisphosphate + Sulfite in the cytosol. Phosphoadenylyl-sulfate reductase (glutaredoxin) (EC 1.8.4.8), encoded by WP_072426758.1 or WP_072428646.1.
- Acetyl-CoA + L-Serine ⇌ O-Acetyl-L-serine + CoA in the cytosol. Serine O-acetyltransferase (EC 2.3.1.30), encoded by WP_072429941.1.
- O-Acetyl-L-serine + Thiosulfate → Acetate + S-Sulfo-L-cysteine in the cytosol. O-acetyl-L-serine sulfhydrylase (EC 2.5.1.47), encoded by WP_084658846.1.
- 2 Reduced glutathione + S-Sulfo-L-cysteine → L-Cysteine + Oxidized glutathione + H+ + Sulfite in the cytosol. S-sulfo-L-cysteine sulfite lyase, no gene assigned.

Genes: WP_072426985.1, WP_072427691.1, WP_072429108.1, WP_072429943.1, WP_084658273.1, WP_072427278.1, WP_072427098.1, WP_072427409.1, WP_072429893.1, WP_072428111.1, WP_072429751.1, WP_072426758.1, WP_072428646.1, WP_072428344.1, WP_072428979.1, WP_072428980.1, WP_072429941.1, WP_084658846.1

Subsystem: Cysteine Metabolism